Ascorbate and aldarate metabolism - Salpingoeca rosetta
KEGG pathway sre00053
Organism: Salpingoeca rosetta (Eukaryotes > Protists > other Opisthokonta > Choanoflagellates)
Genes are placed on KEGG's reference pathway by orthology. The organism may not use every step.
Class: Metabolism > Carbohydrate metabolism

UDP-GlcA/GalA biosynthesis, UDP-Glc => UDP-GlcA => UDP-GalA (module M00999, complete in this genome):
Step 1: UDP-glucose => UDP-glucuronate. UDP-glucose + H2O + 2 NAD+ <=> UDP-glucuronate + 2 NADH + 2 H+ (R00286, EC 1.1.1.22). Catalysed by UDPglucose 6-dehydrogenase: PTSG_00388.
Step 2: UDP-glucuronate <=> UDP-D-galacturonate (R01385, EC 5.1.3.6). Catalysed by UDP-glucuronate 4-epimerase: PTSG_09313.

UDP-GlcA biosynthesis, myo-inositol => GlcA => UDP-GlcA (module M00994, partly present):
Step 1: myo-Inositol => D-Glucuronate. myo-Inositol + Oxygen <=> D-Glucuronate + H2O (R01184, EC 1.13.99.1). Catalysed by inositol oxygenase: PTSG_00391.
Step 2: D-Glucuronate <=> D-Glucuronate 1-phosphate. ATP + D-Glucuronate <=> ADP + D-Glucuronate 1-phosphate (R01476, EC 2.7.1.43). Catalysed by glucuronokinase: PTSG_05698.
Step 3: D-Glucuronate 1-phosphate => UDP-glucuronate. Reaction R01381. No gene is listed for this step.

Further reactions:
* beta-D-Glucuronoside => D-Glucuronate. H2O + beta-D-Glucuronoside <=> D-Glucuronate + Alcohol (R01478, EC 3.2.1.31). Catalysed by beta-glucuronidase: PTSG_05914.
* D-Glucuronate <=> L-Gulonate. L-Gulonate + NADP+ <=> D-Glucuronate + NADPH + H+ (R01481, EC 1.1.1.2). Catalysed by alcohol dehydrogenase (NADP+): PTSG_06587, PTSG_07601.
* beta-L-Galactose 1-phosphate => L-Galactose. beta-L-Galactose 1-phosphate + H2O <=> L-Galactose + Orthophosphate (R07674, EC 3.1.3.93). Catalysed by inositol-phosphate phosphatase / L-galactose 1-phosphate phosphatase: PTSG_02105.
* L-Galactono-1,4-lactone => Ascorbate. L-Galactono-1,4-lactone + 2 Ferricytochrome c <=> Ascorbate + 2 Ferrocytochrome c + 2 H+ (R00640, EC 1.3.2.3). Catalysed by L-galactono-1,4-lactone dehydrogenase: PTSG_03222.
* D-Glucuronolactone <=> D-Glucarate. D-Glucuronolactone + NAD+ + 2 H2O <=> D-Glucarate + NADH + H+ (R02957, EC 1.2.1.3). Catalysed by aldehyde dehydrogenase (NAD+): PTSG_05426, PTSG_11163; aldehyde dehydrogenase family 7 member A1: PTSG_07579.
* 2,5-Dioxopentanoate <=> 2-Oxoglutarate. 2,5-Dioxopentanoate + NADP+ + H2O <=> 2-Oxoglutarate + NADPH + H+ (R00264, EC 1.2.1.3). Catalysed by aldehyde dehydrogenase (NAD+): PTSG_05426, PTSG_11163.
* Ascorbate => Dehydroascorbate. Oxygen + 2 Ascorbate <=> 2 Dehydroascorbate + 2 H2O (R00068, EC 1.10.3.3). Catalysed by L-ascorbate oxidase: PTSG_10043.
* Monodehydroascorbate => Ascorbate. NAD+ + 2 Ascorbate <=> NADH + 2 Monodehydroascorbate + H+ (R00095, EC 1.6.5.4). Catalysed by monodehydroascorbate reductase (NADH): PTSG_04038.
* Ascorbate => Dehydroascorbate. Ascorbate + 2 Ferricytochrome c <=> Dehydroascorbate + 2 Ferrocytochrome c + 2 H+ (R07679, EC 1.3.2.3). Catalysed by L-galactono-1,4-lactone dehydrogenase: PTSG_03222.
* Ascorbate => Monodehydroascorbate. 2 Ascorbate + Hydrogen peroxide <=> 2 Monodehydroascorbate + 2 H2O (R09540, EC 1.11.1.11). Catalysed by L-ascorbate peroxidase: PTSG_00062.

Compounds on the reference map, across all species:
Pyruvate; 2-Oxoglutarate; UDP-glucose; Ascorbate; GDP-mannose; myo-Inositol; UDP-glucuronate; D-Glucuronate; D-Arabinose; D-Xylulose 5-phosphate; L-Arabinose; D-Galacturonate; 2,5-Dioxopentanoate; L-Arabinonate; D-Tagaturonate; UDP-D-galacturonate; 3-Dehydro-L-gulonate; D-Arabinono-1,4-lactone; 5-Dehydro-4-deoxy-D-glucarate; 2-Dehydro-3-deoxy-L-arabinonate; L-Gulonate; D-Glucarate; D-Arabinonate; D-Galactarate; L-Gulono-1,4-lactone; Monodehydroascorbate; L-Ribulose 5-phosphate; L-Arabinono-1,4-lactone; L-Galactono-1,4-lactone; 2-Hydroxy-3-oxopropanoate; Threonate; L-Galactose; GDP-L-galactose; D-Glucuronolactone; beta-D-Glucuronoside; 3-Dehydro-L-threonate; L-xylo-Hexulonolactone; L-Xylulose 5-phosphate; 2-Dehydro-3-deoxy-D-xylonate; 2-Dehydro-3-deoxy-D-glucarate; 1-Phospho-alpha-D-galacturonate; (4R,5S)-4,5,6-Trihydroxy-2,3-dioxohexanoate; D-Glucuronate 1-phosphate; L-Xylonate; L-Lyxonate; Dehydroascorbate; Dehydro-D-arabinono-1,4-lactone; 3-Dehydro-L-gulonate 6-phosphate; L-Gulose; L-Gulose 1-phosphate; GDP-L-gulose; beta-L-Galactose 1-phosphate; L-Galactonate; L-Ascorbate 6-phosphate; D-Galactaro-1,5-lactone; D-Galactaro-1,4-lactone; L-Galactono-1,5-lactone

Modules complete in this genome:
* UDP-GlcA/GalA biosynthesis, UDP-Glc => UDP-GlcA => UDP-GalA (M00999)

Related pathways:
* Citrate cycle (TCA cycle); Pentose and glucuronate interconversions; Fructose and mannose metabolism; Amino sugar and nucleotide sugar metabolism; Glyoxylate and dicarboxylate metabolism
